Organism: Zea mays CML103
Source: MaizeGDB_E2P2_CML103 E2P2 pathway table (computationally predicted pathway/genome database)

Steps:
1. H2O + adenosine => D-ribofuranose + adenine (EC 3.2.2.7)
   enzyme: adenosine nucleosidase, encoded by Zm00021ab356410
2. adenine + 5-phospho-α-D-ribose 1-diphosphate => AMP + diphosphate (EC 2.4.2.7)
   enzyme: adenine phosphoribosyltransferase, encoded by Zm00021ab030830, Zm00021ab078480, Zm00021ab135960, Zm00021ab186880, Zm00021ab250450, Zm00021ab313920

Genes (7): Zm00021ab356410, Zm00021ab030830, Zm00021ab078480, Zm00021ab135960, Zm00021ab186880, Zm00021ab250450, Zm00021ab313920

The pathway described above is: adenine and adenosine salvage II

Identifier: PWY-6605
Synonyms: adenosine nucleosides salvage II
Pathway class: Adenine and Adenosine Salvage
Linked pathways: adenosine -> adenosine nucleotides degradation II
Evidence in the reference record: experimental

Summary (from the reference record of this pathway):
Adenosine nucleotides can be synthesized de novo. In that route AMP (AMP) is synthesized via inosine-5'-phosphate (IMP) and adenylo-succinate, which is converted to AMP by the action of adenylosuccinate lyase (see adenosine nucleotides de novo biosynthesis). Note that the free base adenine or the ribonucleoside adenosine are not produced via the de novo pathway. Many organisms can also recycle adenosine nucleotides by a combination of degradation and salvage pathways. The degradation pathways are responsible for the conversion of the nucleotides to the nucleoside (adenosine) and free base form (adenine), and further degradation to compounds that can be catabolized to basic building blocks (for example, see adenosine nucleotides degradation II). The pathway described here is found in both prokaryotic and eukaryotic organisms. In it the purine nucleoside is first hydrolyzed to ribose and an adenine base by nucleoside hydrolases. The bases are then converted to the mononucleotide form AMP by adenine-guanine phosphoribosyltransferase, which utilizes 5-phospho-α-D-ribose 1-diphosphate. The pathway has been described in both prokaryotes [PMID 4328693, 11027694] and green plants [PMID 861230, 12010467]. Other routes from adenosine to AMP are described in adenine and adenosine salvage I and adenine and adenosine salvage VI.
